Fatty acid beta-oxidation in Shewanella sediminis HAW-EB3

Class: Lipid metabolism. Proteins placed by automatic annotation (unreviewed entries).

Member: enoyl-CoA hydratase (EC 4.2.1.17); 3-hydroxyacyl-CoA dehydrogenase (EC 1.1.1.35); 3-hydroxybutyryl-CoA epimerase (EC 5.1.2.3). Genes: fadJ (Ssed_1629, A8FTR7)
  a (3S)-3-hydroxyacyl-CoA = a (2E)-enoyl-CoA + H2O [RHEA:16105]
  a (3S)-3-hydroxyacyl-CoA + NAD(+) = a 3-oxoacyl-CoA + NADH + H(+) [RHEA:22432]
  a 4-saturated-(3S)-3-hydroxyacyl-CoA = a (3E)-enoyl-CoA + H2O [RHEA:20724]
  (3S)-3-hydroxybutanoyl-CoA = (3R)-3-hydroxybutanoyl-CoA [RHEA:21760]
Member: long-chain-acyl-CoA dehydrogenase (EC 1.3.8.8); medium-chain acyl-CoA dehydrogenase (EC 1.3.8.7). Genes: Ssed_1999 (A8FUT5), Ssed_2067 (A8FV03)
  a long-chain 2,3-saturated fatty acyl-CoA + oxidized [electron-transfer flavoprotein] + H(+) = a long-chain (2E)-enoyl-CoA + reduced [electron-transfer flavoprotein] [RHEA:17721]
  a medium-chain 2,3-saturated fatty acyl-CoA + oxidized [electron-transfer flavoprotein] + H(+) = a medium-chain (2E)-enoyl-CoA + reduced [electron-transfer flavoprotein] [RHEA:14477]
Member: acetyl-CoA C-acyltransferase (EC 2.3.1.16). Genes: fadA (Ssed_0022, A8FP62)
  an acyl-CoA + acetyl-CoA = a 3-oxoacyl-CoA + CoA [RHEA:21564]
